Organism: Piaya cayana. Proteins placed by automatic annotation (unreviewed entries).

Other members. Genes: Dlst (PIACAY_R02991, A0A850XFY4)

Pathway: L-lysine degradation via saccharopine pathway (amino-acid degradation) in Piaya cayana.
